Organism: Oryza sativa ssp. indica
Source: MapMan bin assignment (PLAZA 5.0)

Genes assigned to this bin (2):
- OsR498G0307400200.01
- OsR498G1221297100.01

MapMan bin: Photosynthesis > photophosphorylation > chlororespiration > NADH dehydrogenase-like (NDH) complex > assembly and maintenance > Cpn60 chaperonin heterodimer > subunit alpha
Identifier: 1.1.8.1.6.2.1
Parent bin: Photosynthesis > photophosphorylation > chlororespiration > NADH dehydrogenase-like (NDH) complex > assembly and maintenance > Cpn60 chaperonin heterodimer
